EMBL GEMs Planctomicrobium piriforme DSM 26348: Threonine and Lysine Metabolism
Organism: Planctomicrobium piriforme DSM 26348
12 reactions and 12 genes.
The model file names no subsystems; reactions are grouped by the subsystem or pathway that their identifiers have in BiGG, VMH, KEGG or MetaCyc, so a group may be only a fragment of its pathway.

1. Aspartate kinase, EC 2.7.2.4
   L-Aspartate + ATP ⇌ 4-Phospho-L-aspartate + ADP  (cytosol)
   Genes: WP_092049361.1

2. Aspartate-semialdehyde dehydrogenase, EC 1.2.1.11
   L-Aspartate 4-semialdehyde + Nicotinamide adenine dinucleotide phosphate + Phosphate ⇌ 4-Phospho-L-aspartate + H+ + Nicotinamide adenine dinucleotide phosphate - reduced  (cytosol)
   Genes: WP_092052038.1

3. L-allo-threonine dehydrogenase, EC 1.1.1.381
   L-Allo-threonine + Nicotinamide adenine dinucleotide phosphate ⇌ L-2-Amino-3-oxobutanoate + H+ + Nicotinamide adenine dinucleotide phosphate - reduced  (cytosol)
   Genes: WP_092051616.1

4. Homoserine dehydrogenase (NADPH), EC 1.1.1.3
   L-Homoserine + Nicotinamide adenine dinucleotide phosphate ⇌ L-Aspartate 4-semialdehyde + H+ + Nicotinamide adenine dinucleotide phosphate - reduced  (cytosol)
   Genes: WP_092056513.1

5. Dihydrodipicolinate synthase
   L-Aspartate 4-semialdehyde + Pyruvate → 2,3-Dihydrodipicolinate + H+ + 2 H2O  (cytosol)
   Genes: WP_092050728.1 or WP_092052785.1 or WP_092055245.1

6. Dihydrodipicolinate reductase (NADPH), EC 1.3.1.26
   2,3-Dihydrodipicolinate + H+ + Nicotinamide adenine dinucleotide phosphate - reduced → Nicotinamide adenine dinucleotide phosphate + 2,3,4,5-Tetrahydrodipicolinate  (cytosol)
   Genes: WP_092050701.1

7. Tetrahydrodipicolinate succinylase, EC 2.3.1.117
   H2O + Succinyl-CoA + 2,3,4,5-Tetrahydrodipicolinate → Coenzyme A + N-Succinyl-2-L-amino-6-oxoheptanedioate  (cytosol)

8. Succinyldiaminopimelate transaminase, EC 2.6.1.17
   2-Oxoglutarate + N-Succinyl-LL-2,6-diaminoheptanedioate ⇌ L-Glutamate + N-Succinyl-2-L-amino-6-oxoheptanedioate  (cytosol)

9. Succinyl-diaminopimelate desuccinylase, EC 3.5.1.18
   H2O + N-Succinyl-LL-2,6-diaminoheptanedioate → LL-2,6-Diaminoheptanedioate + Succinate  (cytosol)
   Genes: WP_092049698.1

10. Diaminopimelate epimerase, EC 5.1.1.7
   LL-2,6-Diaminoheptanedioate ⇌ Meso-2,6-Diaminoheptanedioate  (cytosol)
   Genes: WP_092048456.1

11. Diaminopimelate decarboxylase, EC 4.1.1.20
   Meso-2,6-Diaminoheptanedioate + H+ → CO2 + L-Lysine  (cytosol)
   Genes: WP_092048360.1

12. Threonine synthase, EC 4.2.3.1
   H2O + O-Phospho-L-homoserine → Phosphate + L-Threonine  (cytosol)
   Genes: WP_092053967.1